Nicotinate and nicotinamide metabolism in Secundilactobacillus pentosiphilus
Subsystem of Lactobacillus sp. IWT25 strain IWT25 (Tjmoutinho/Lactobacillus), a genome-scale metabolic model of Secundilactobacillus pentosiphilus. It holds 11 reactions and 13 genes.
The model file names no subsystems; reactions are grouped by the subsystem or pathway that their identifiers have in BiGG, VMH, KEGG or MetaCyc, so a group may be only a fragment of its pathway.

1. N-Ribosylnicotinamide:orthophosphate ribosyltransferase, EC 2.4.2.1
   Phosphate + N-Ribosylnicotinamide <=> H+ + Nicotinamide + Ribose 1-phosphate  (cytosol)
   Genes: 1714682_._3_._peg_._975

2. Nicotinamide amidohydrolase, EC 3.5.1.19, 3.5.1.4
   H2O + Nicotinamide => NH3 + Niacin  (cytosol)
   Genes: 1714682_._3_._peg_._661

3. Nicotinate D-ribonucleoside:orthophosphate ribosyltransferase, EC 2.4.2.1
   Phosphate + Nicotinate D-ribonucleoside <=> H+ + Niacin + Ribose 1-phosphate  (cytosol)
   Genes: 1714682_._3_._peg_._975

4. Nicotinate D-ribonucleotide:diphosphate phosphoribosyltransferase, EC 2.4.2.11
   PPi + Nicotinate ribonucleotide <=> PRPP + Niacin  (cytosol)
   Genes: 1714682_._3_._peg_._1848 or 1714682_._3_._peg_._2076

5. Nicotinate-nucleotide:pyrophosphate phosphoribosyltransferase (carboxylating), EC 2.4.2.19
   H+ + PRPP + Quinolinate => CO2 + PPi + Nicotinate ribonucleotide  (cytosol)
   Genes: 1714682_._3_._peg_._474 or 1714682_._3_._peg_._487

6. ATP:nicotinamide-nucleotide adenylyltransferase, EC 2.7.7.1, 2.7.7.18
   ATP + Nicotinate ribonucleotide <=> PPi + Deamido-NAD  (cytosol)
   Genes: 1714682_._3_._peg_._1116 or 1714682_._3_._peg_._1116

7. deamido-NAD+:ammonia ligase (AMP-forming), EC 6.3.1.5, 6.3.5.1
   ATP + NH3 + Deamido-NAD => NAD + PPi + AMP + 2 H+  (cytosol)
   Genes: 1714682_._3_._peg_._1847

8. NADPH:NAD+ oxidoreductase (B-specific), EC 1.6.1.1, 1.6.1.2, 1.6.1.3
   NAD + NADPH <=> NADH + NADP  (cytosol)
   Genes: (1714682_._3_._peg_._207 or 1714682_._3_._peg_._208) or 1714682_._3_._peg_._209

9. ATP:N-ribosylnicotinamide 5'-phosphotransferase, EC 2.7.1.22
   ATP + N-Ribosylnicotinamide <=> ADP + H+ + Nicotinamide ribonucleotide  (cytosol)
   Genes: 1714682_._3_._peg_._1312

10. ATP:nicotinamide-nucleotide adenylyltransferase, EC 2.7.7.1, 2.7.7.18
   ATP + Nicotinamide ribonucleotide <=> NAD + PPi  (cytosol)
   Genes: 1714682_._3_._peg_._1116

11. ATP:NAD+ 2'-phosphotransferase, EC 2.7.1.23
   ATP + NAD <=> NADP + ADP + H+  (cytosol)
   Genes: 1714682_._3_._peg_._860